EMBL GEMs Grimontia indica AK16: Vitamins and Cofactor Biosynthesis
Organism: Grimontia indica AK16
4 reactions and 2 genes.
The model file names no subsystems; reactions are grouped by the subsystem or pathway that their identifiers have in BiGG, VMH, KEGG or MetaCyc, so a group may be only a fragment of its pathway.

1. Acyl Carrier Protein Synthase (ACPS), EC 3.6.1.-
   Coenzyme A + H2O → 2 H+ + Pantetheine 4'-phosphate + Adenosine 3',5'-bisphosphate  (cytosol)
   Genes: WP_083939960.1

2. Hydroxymethylpyrimidine kinase (CTP) (HMPK2)
   4-Amino-5-hydroxymethyl-2-methylpyrimidine + CTP → 4-Amino-2-methyl-5-phosphomethylpyrimidine + CDP + H+  (cytosol)
   Genes: WP_002539092.1

3. Hydroxymethylpyrimidine kinase (UTP) (HMPK3)
   4-Amino-5-hydroxymethyl-2-methylpyrimidine + UTP → 4-Amino-2-methyl-5-phosphomethylpyrimidine + H+ + UDP  (cytosol)
   Genes: WP_002539092.1

4. Hydroxymethylpyrimidine kinase (GTP) (HMPK4)
   4-Amino-5-hydroxymethyl-2-methylpyrimidine + GTP → 4-Amino-2-methyl-5-phosphomethylpyrimidine + GDP + H+  (cytosol)
   Genes: WP_002539092.1